L-valine degradation in Sphingorhabdus contaminans

Class: Amino-acid degradation. Proteins placed by automatic annotation (unreviewed entries).

Member: 3-hydroxyisobutyrate dehydrogenase (EC 1.1.1.31). Genes: mmsB (FOM92_08305, A0A553W970)
  3-hydroxy-2-methylpropanoate + NAD(+) = 2-methyl-3-oxopropanoate + NADH + H(+) [RHEA:17681]
